Organism: Rhodococcoides fascians. Proteins placed by automatic annotation (unreviewed entries).

Sub-pathway: L-ectoine from L-aspartate 4-semialdehyde
Step 2 of 3: diaminobutyrate acetyltransferase (EC 2.3.1.178); diaminobutyrate--2-oxoglutarate transaminase (EC 2.6.1.76). Genes: ectB (A3Q41_04500, A0A143QRG5)
  L-2,4-diaminobutanoate + acetyl-CoA = (2S)-4-acetamido-2-aminobutanoate + CoA + H(+) [RHEA:16901]
  L-2,4-diaminobutanoate + 2-oxoglutarate = L-aspartate 4-semialdehyde + L-glutamate [RHEA:11160]
Step 3 of 3: ectoine synthase (EC 4.2.1.108). Genes: ectC (A3Q41_04501, A0A143QS65)
  (2S)-4-acetamido-2-aminobutanoate = L-ectoine + H2O [RHEA:17281]

Pathway: ectoine biosynthesis (amine and polyamine biosynthesis) in Rhodococcoides fascians.
